Sulfur metabolism - Erythrobacter aureus
KEGG pathway err00920
Organism: Erythrobacter aureus (Prokaryotes > Bacteria > Alphaproteobacteria > Erythrobacter)
Projected from a reference pathway through KEGG orthologs, so not all of it need apply to this organism.
Only part of this genome's gene assignments is listed here.
Class: Metabolism > Energy metabolism

Cysteine biosynthesis, serine => cysteine (module M00021, complete in this genome):
(1) L-Serine => O-Acetyl-L-serine. L-Serine + Acetyl-CoA <=> O-Acetyl-L-serine + CoA (R00586, EC 2.3.1.30). Catalysed by serine O-acetyltransferase: DVR09_12650.
(2) O-Acetyl-L-serine + Hydrogen sulfide => L-Cysteine. O-Acetyl-L-serine + Hydrogen sulfide <=> L-Cysteine + Acetate (R00897, EC 2.5.1.47). Catalysed by cysteine synthase: DVR09_06270.

Further reactions:
Sulfate <=> Adenylyl sulfate. ATP + Sulfate <=> Diphosphate + Adenylyl sulfate (R00529, EC 2.7.7.4). Catalysed by sulfate adenylyltransferase subunit 2: DVR09_14020.
3'-Phosphoadenylyl sulfate => Sulfite. Thioredoxin + 3'-Phosphoadenylyl sulfate <=> Thioredoxin disulfide + Sulfite + Adenosine 3',5'-bisphosphate (R02021, EC 1.8.4.8). Catalysed by phosphoadenosine phosphosulfate reductase: DVR09_13050.
Sulfite <=> Hydrogen sulfide. Hydrogen sulfide + 3 NADP+ + 3 H2O <=> Sulfite + 3 NADPH + 3 H+ (R00858, EC 1.8.1.2). Catalysed by sulfite reductase (NADPH) hemoprotein beta-component: DVR09_13060.
3-(Methylthio)propanoyl-CoA => 3-(Methylthio)acryloyl-CoA. 3-(Methylthio)propanoyl-CoA + Acceptor <=> 3-(Methylthio)acryloyl-CoA + Reduced acceptor (R11130, EC 1.3.99.41). Catalysed by 3-(methylsulfanyl)propanoyl-CoA dehydrogenase: DVR09_09610.
3'-Phosphoadenylyl sulfate => Adenylyl sulfate. 3'-Phosphoadenylyl sulfate + H2O <=> Adenylyl sulfate + Orthophosphate (R00508, EC 3.1.3.7). Catalysed by 3'(2'), 5'-bisphosphate nucleotidase: DVR09_13500.
O-Succinyl-L-homoserine + Hydrogen sulfide => Succinate + L-Homocysteine. O-Succinyl-L-homoserine + Hydrogen sulfide <=> L-Homocysteine + Succinate (R01288, EC 2.5.1.-). Catalysed by O-succinylhomoserine sulfhydrylase: DVR09_12000.
Hydrogen sulfide => Polysulfide. n Hydrogen sulfide + n Quinone <=> Polysulfide + n Hydroquinone (R10152, EC 1.8.5.4). Catalysed by sulfide:quinone oxidoreductase: DVR09_00495.
Thiosulfate => Sulfite. Thiosulfate + Cyanide ion <=> Sulfite + Thiocyanate (R01931, EC 2.8.1.1). Catalysed by thiosulfate/3-mercaptopyruvate sulfurtransferase: DVR09_13085.
L-Homoserine => O-Succinyl-L-homoserine. Succinyl-CoA + L-Homoserine <=> CoA + O-Succinyl-L-homoserine (R01777, EC 2.3.1.46). Catalysed by homoserine O-acetyltransferase/O-succinyltransferase: DVR09_04040.

Modules complete in this genome:
Cysteine biosynthesis, serine => cysteine (M00021)
